Pathway: Taurine and hypotaurine metabolism - Photobacterium gaetbulicola
KEGG pathway pgb00430
Organism: Photobacterium gaetbulicola (Prokaryotes > Bacteria > other Gammaproteobacteria > Photobacterium)
The steps and any description are KEGG's general ones. This genome's genes are matched to them by orthology.
Class: Metabolism > Metabolism of other amino acids

## Phosphate acetyltransferase-acetate kinase pathway, acetyl-CoA => acetate (module M00579, complete in this genome)
(1) Acetyl-CoA <=> Acetyl phosphate. Acetyl-CoA + Orthophosphate <=> CoA + Acetyl phosphate (R00230, EC 2.3.1.8). Catalysed by phosphate acetyltransferase: H744_2c1071.
(2) Acetyl phosphate <=> Acetate. ATP + Acetate <=> ADP + Acetyl phosphate (R00315, EC 2.7.2.1). Catalysed by acetate kinase: H744_1c1655, H744_2c1072.

## Further reactions
  L-Cysteate => Taurine. L-Cysteate <=> Taurine + CO2 (R01682, EC 4.1.1.15). Catalysed by glutamate decarboxylase: H744_1c1607.
  Sulfoacetaldehyde => 2-Hydroxyethanesulfonate. Sulfoacetaldehyde + NADPH + H+ <=> 2-Hydroxyethanesulfonate + NADP+ (R02600, EC 1.1.1.313). Catalysed by sulfoacetaldehyde reductase: H744_1c1567.
  L-Glutamate => 2-Oxoglutarate. L-Glutamate + NAD+ + H2O <=> 2-Oxoglutarate + Ammonia + NADH + H+ (R00243, EC 1.4.1.2). Catalysed by glutamate dehydrogenase: H744_2c1955.
  Taurine => 5-L-Glutamyl-taurine. (5-L-Glutamyl)-peptide + Taurine <=> Peptide + 5-L-Glutamyl-taurine (R01687, EC 2.3.2.2). Catalysed by gamma-glutamyltranspeptidase / glutathione hydrolase: H744_2c0217.
  Taurine + Pyruvate <=> Sulfoacetaldehyde + L-Alanine (R05652, EC 2.6.1.77). Catalysed by taurine-pyruvate aminotransferase: H744_1c1564.
  L-Alanine <=> Pyruvate. L-Alanine + NAD+ + H2O <=> Pyruvate + Ammonia + NADH + H+ (R00396, EC 1.4.1.1). Catalysed by alanine dehydrogenase: H744_1c1568, H744_2c2371, H744_2c2655.
  3-Sulfino-L-alanine => Hypotaurine. 3-Sulfino-L-alanine <=> Hypotaurine + CO2 (R02466, EC 4.1.1.15). Catalysed by glutamate decarboxylase: H744_1c1607.

## Modules complete in this genome
  Phosphate acetyltransferase-acetate kinase pathway, acetyl-CoA => acetate (M00579)
